AMP biosynthesis via de novo pathway in Marinobacter zhejiangensis

Class: Purine metabolism. Proteins placed by automatic annotation (unreviewed entries).

Sub-pathway: AMP from IMP
Step 1 of 2: adenylosuccinate synthase (EC 6.3.4.4). Genes: purA (SAMN04487963_2411, A0A1I4QII0)
  IMP + L-aspartate + GTP = N(6)-(1,2-dicarboxyethyl)-AMP + GDP + phosphate + 2 H(+) [RHEA:15753]
Step 2 of 2: adenylosuccinate lyase (EC 4.3.2.2). Genes: SAMN04487963_2759 (A0A1I4RI01)
  (2S)-2-[5-amino-1-(5-phospho-beta-D-ribosyl)imidazole-4-carboxamido]succinate = 5-amino-1-(5-phospho-beta-D-ribosyl)imidazole-4-carboxamide + fumarate [RHEA:23920]
  N(6)-(1,2-dicarboxyethyl)-AMP = fumarate + AMP [RHEA:16853]
